L-tryptophan degradation VI (via tryptamine)

Organism: Zea mays Tzi8
Source: MaizeGDB_E2P2_Tzi8 E2P2 pathway table (computationally predicted pathway/genome database)

Identifier: PWY-3181
Pathway class: Alkaloid Biosynthesis; Nitrogen-Containing Secondary Compound Biosynthesis; L-tryptophan Degradation
Linked pathways: tryptamine -> tryptamine + secologanin <=> 3-α(S)-strictosidine + H2O
Evidence in the reference record: experimental
References: PMID 4036551

Summary (from the reference record of this pathway):
Tryptamine is an important molecule in eukaryotes. In mammals, tryptamine is an endogenous neuroactive metabolite of tryptophan, with behavioral, physiological and pharmacological effects [PMID 8098507]. In plants, tryptamine is a merging point of primary and secondary metabolism. Tryptamine, which is derived from tryptophan by the action of tryptophan decarboxylase, provides the indole unit of monoterpenoid-indole and derived alkaloids, many of which are psychoactive [PMID 8868227, 9490777]. Tryptophan decarboxylase has been cloned from Catharanthus roseus, and overexpressed in Nicotiana tabacum; it resulted in high tryptamine levels, and resistance to whitefly [PMID 12228625]. The pathway is widely spread in plants and fungi [PMID 8868227], but little information is available about tryptamine in bacterial metabolism. Mitoma and Udenfriend [PMID 14423022] have demonstrated that strains of Streptococcus faecalis possess tryptophan decarboxylase activity, transforming tryptophan to tryptamine. However, since their enzyme preparation also had tyrosine and phenylalanine decarboxylase activity, and taking into account the very high Km that enzyme had for tryptophan (13 mM), they were not sure whether tryptophan decarboxylation in that organism was a result of a distinct enzyme or an activity of aromatic L-amino acid decarboxylase (EC 4.1.1.28). Perley and Stowe [PMID 4960870] demonstrated production of tryptamine from tryptophan by Bacillus cereus strain KVT. The enzyme required pyridoxal phosphate as a cofactor, and had an optimum pH of 8.0. Buki et al [PMID 4036551] isolated and partially purified a tryptophan decarboxylase from another Bacillus strain. Nakazawa et al detected an aromatic L-amino acid decarboxylase in several bacterial species, which was highly active against tryptophan, forming tryptamine [PMID 4441405]. The highest activity was detected in several Micrococcus species. The carboxylase was produced constitutively, but was repressed by high concentrations of tryptamine. It has been suggested that the soil bacterium Azospirillum brasilense, which lives in association with the roots of grasses and cereals, possesses a pathway for the production of IAA from tryptophan via tryptamine [PMID 11129057]. The organism was able to convert tryptamine, which was added to the growth medium, to IAA, but no enzyme has been identified.

Steps:
1. L-tryptophan + H+ => tryptamine + CO2 (EC 4.1.1.28, 4.1.1.105; AROMATIC-L-AMINO-ACID-DECARBOXYLASE-RXN)
   no enzyme is linked to this step in the database
2. tryptamine + H2O + dioxygen => ammonium + (indol-3-yl)acetaldehyde + hydrogen peroxide (EC 1.4.3.4; RXN-1401)
   no enzyme is linked to this step in the database
3. (indol-3-yl)acetaldehyde + dioxygen + H2O => H+ + (indol-3-yl)acetate + hydrogen peroxide (EC 1.2.3.7; INDOLE-3-ACETALDEHYDE-OXIDASE-RXN)
   enzyme: indole-3-acetaldehyde oxidase, encoded by Zm00042ab043860, Zm00042ab061690, Zm00042ab061710, Zm00042ab061720, Zm00042ab222520, Zm00042ab314230, Zm00042ab319000, Zm00042ab377870, Zm00042ab411490, Zm00042ab455870

Genes (10): Zm00042ab043860, Zm00042ab061690, Zm00042ab061710, Zm00042ab061720, Zm00042ab222520, Zm00042ab314230, Zm00042ab319000, Zm00042ab377870, Zm00042ab411490, Zm00042ab455870
